Protein biosynthesis > ribosome biogenesis > large ribosomal subunit (LSU) > LSU processome > pre-60S ribosomal subunit nuclear assembly > ARPF2-ARRS1 assembly complex > component ARPF2
Aegilops tauschii, MapMan bin assignment (PLAZA 5.0)

Identifier: 17.1.2.2.1.11.1
Parent bin: Protein biosynthesis > ribosome biogenesis > large ribosomal subunit (LSU) > LSU processome > pre-60S ribosomal subunit nuclear assembly > ARPF2-ARRS1 assembly complex

Genes assigned to this bin (1):
- AET5Gv20515200
